Exchange and demand reactions in Xanthomonas translucens pv undulosa Xtu 4699
Subsystem of EMBL GEMs Xanthomonas translucens pv undulosa Xtu 4699, a genome-scale metabolic model of Xanthomonas translucens pv undulosa Xtu 4699. It holds 165 reactions.

Boundary reactions, extracellular space, both ways: D-Glucose; H2O; 2-Dehydro-D-gluconate; H+; 2-Phosphoglycolate; L-Leucine; 3-Methylbutanoic acid; 3-Oxoadipate; 4-Aminobenzoate; 4-Hydroxybenzoate; L-Alanine; Chloride; L-Arabinose; 4-Aminobutanoate; Acetaldehyde; Acetate; Choline; Phosphate; Adenosine; Ammonium; 2-Oxoglutarate; L-Malate; D-Alanyl-D-alanine; L-Asparagine; L-Cysteine; D-Alanine; Glycine; L-Arginine; D Arabinose; Fe3+; L-Lysine; Ornithine; L-Aspartate; Arsenite; Arsenate; Potassium; L-Proline; Beta-Alanine; Cellobiose; Methanol; Butyrate (n-C4:0); Benzoate; Calcium; Citrate; Magnesium; Mn2+; Co2+; Zinc; Succinate; Formate; Cold adapted KDO(2)-lipid (A); Oxalate; CO2; Cu2+; O2; L-Glutamate; Cytidine; Deoxyadenosine; Decanoate (n-C10:0); Deoxycytidine; Dodecanoate (n-C12:0); 2-Dehydro-3-deoxy-D-gluconate; D-Lactate; Dimethyl sulfide; Dimethyl sulfoxide; D-Serine; Deoxyuridine; Phosphoethanolamine KDO(2)-lipid (A); D-Galacturonate; Hexadecanoate (n-C16:0); Hexadecenoate (n-C16:1); Octadecanoate (n-C18:0); Octadecenoate (n-C18:1); Tetradecanoate (n-C14:0); Ethanolamine; Ethanol; H2; Fe2+; Enterochelin; Fe-enterobactin; Folate; D-Fructose; L-Fucose; Fumarate; D-Glucose 1-phosphate; Sn-Glycero-3-phosphoethanolamine; Alpha-D-Galactose 1-phosphate; D-Galactose; D-Galactonate; D-Gluconate; D-Glucuronate; Beta-1,3/1,4-glucan (Barley, n=6, Glc beta1->3,4 Glc); Beta-1,3/1,4-glucan (Barley, n=4, Glc beta1->3,4 Glc); Glycerol 3-phosphate; Glycine betaine; Glycerol; Guanine; Hydrogen sulfide; L-Histidine; 4-Hydroxyphenylacetate; Hypoxanthine; Isobutyrate; Isocitrate; L-Isoleucine; KDO(2)-lipid IV(A); Alpha L Arabinan; Lactose; L-Lactate; Laminaribiose; Maltoheptaose; Maltotetraose; Mannotetraose; L-Methionine; Myo-Inositol hexakisphosphate; S-Methyl-L-methionine; Molybdate; NMN; Nitrite; N Ribosylnicotinamide C11H15N2O5; Nitrate; Uridine; Oxaloacetate; Undecaprenyl diphosphate galactose-rhamnose-mannose-abequose-acetyl; Octanoate (n-C8:0); Orotate; Phenylacetic acid; Propionate (n-C3:0); Putrescine; Pyridoxine; Pyruvate; Sulfate; L-Valine; Raffinose; Spermidine; Urea; D-Ribose; Salmochelin-S4-Fe-III; Salmochelin-S4; D-Sorbitol; Shikimate; Sulfite; Sulfur; D-tartrate; Thymidine; Toluene; Trehalose; Thiosulfate; Tetradecenoate (n-C14:1); Vanillin; Vanillate.

Boundary reactions, extracellular space, both ways: Xanthine; Xylan (12 backbone units, 3 glcur side chain); Xylan (4 backbone units, 1 glcur side chain); Xylan (8 backbone units, 2 glcur side chain); Xylotriose; D-Xylose; Xylobiose.

Boundary reactions, cytosol, leaves the system: 2-Octaprenyl-6-hydroxyphenol; P-Cresol; 4-Hydroxy-benzyl alcohol; 5'-deoxyribose; Bis-molybdopterin guanine dinucleotide; Heme O; Lipoate (protein bound); Siroheme.